One subsystem of 16bestgem Ectocarpus fasciculatus MALE, a genome-scale metabolic model of Ectocarpus fasciculatus: 3 reactions and 33 genes.

reaction | equation | compartment | EC | gene rule | PMID
Isopentenyl-diphosphate delta3-delta2-isomerase | 3-methylbut-3-en-1-yl diphosphate <=> prenyl diphosphate | cytosol | - | (E_fasciculatus_M_contig8_17640_1) or (E_fasciculatus_M_contig141_3475_1) or (E_fasciculatus_M_contig17_5031_1) | -
prenyltransferase | prenyl diphosphate + 3-methylbut-3-en-1-yl diphosphate => geranyl diphosphate + diphosphate | cytosol | - | (E_fasciculatus_M_contig10_615_1) or (E_fasciculatus_M_contig78_17398_1) or (E_fasciculatus_M_contig88_18252_1) or (E_fasciculatus_M_contig129_2553_1) or (E_fasciculatus_M_contig24_8018_1) or (E_fasciculatus_M_contig187_5680_1) or (E_fasciculatus_M_contig17_5031_1) or (E_fasciculatus_M_contig40_12528_1) or (E_fasciculatus_M_contig27_8960_1) or (E_fasciculatus_M_contig3_9892_1) or (E_fasciculatus_M_contig1_455_1) or (E_fasciculatus_M_contig210_7082_1) or (E_fasciculatus_M_contig42_12820_1) or (E_fasciculatus_M_contig64_15943_1) or (E_fasciculatus_M_contig291_9660_1) or (E_fasciculatus_M_contig112_1569_1) or (E_fasciculatus_M_contig52_14406_1) or (E_fasciculatus_M_contig10_614_1 and E_fasciculatus_M_contig10_615_1) or (E_fasciculatus_M_contig291_9660_1 and E_fasciculatus_M_contig291_9659_1) or (E_fasciculatus_M_contig266_8870_1) or (E_fasciculatus_M_contig20_6585_1) or (E_fasciculatus_M_contig117_1809_1 and E_fasciculatus_M_contig88_18252_1) or (E_fasciculatus_M_contig10_614_1) or (E_fasciculatus_M_contig271_9078_1) or (E_fasciculatus_M_contig96_18944_1) or (E_fasciculatus_M_contig291_9659_1) or (E_fasciculatus_M_contig43_12986_1) or (E_fasciculatus_M_contig183_5550_1) or (E_fasciculatus_M_contig163_4664_1) or (E_fasciculatus_M_contig4_12347_1) or (E_fasciculatus_M_contig7_16529_1) or (E_fasciculatus_M_contig114_1693_1) or (E_fasciculatus_M_contig209_6919_1) | -
Geranyl-diphosphate:isopentenyl-diphosphate geranyltrans-transferase | geranyl diphosphate + 3-methylbut-3-en-1-yl diphosphate => (2E,6E)-farnesyl diphosphate + diphosphate | cytosol | - | (E_fasciculatus_M_contig10_614_1 and E_fasciculatus_M_contig10_615_1) or (E_fasciculatus_M_contig3_9892_1) or (E_fasciculatus_M_contig64_15943_1) or (E_fasciculatus_M_contig42_12820_1) or (E_fasciculatus_M_contig24_8018_1) or (E_fasciculatus_M_contig10_615_1) or (E_fasciculatus_M_contig10_614_1) or (E_fasciculatus_M_contig209_6919_1) | -

Subsystem: bisabolene biosynthesis (engineered)